EMBL GEMs Pseudomonas saudimassiliensis: Exchange and demand reactions
Organism: Pseudomonas saudimassiliensis
178 reactions.

Boundary reactions, extracellular space, both ways: D-Glucose; H2O; H+; 3,4-Dihydroxyphenylacetaldehyde; L-Leucine; L-alanine-D-glutamate-meso-2,6-diaminoheptanedioate; L-Alanine; Chloride; L-alanine-D-glutamate-meso-2,6-diaminoheptanedioate-D-alanine; L-Arabinose; 4-Aminobutanoate; Acetaldehyde; Acetate; Choline; Cis-Aconitate; Phosphate; O-Acetyl-L-serine; Ammonium; Adenine; Agmatine; L-Malate; D-Alanyl-D-alanine; L-Asparagine; L-Cysteine; D-Alanine; L-Glutamine; Glycine; L-Serine; L-Threonine; L-Arginine; Cys-Gly; Maltotriose; N-Acetyl-D-glucosamine(anhydrous)N-Acetylmuramic acid; D Arabinose; Fe3+; L-Lysine; Ornithine; L-Phenylalanine; Arsenite; Arsenate; Potassium; L-Proline; Methanol; Butanol; Butyrate (n-C4:0); Benzyl alcohol; Benzoate; Calcium; 1,5-Diaminopentane; N,N'-diacetylchitobiose; Citrate; Magnesium; Mn2+; Co2+; Zinc; Succinate; Formate; Cold adapted KDO(2)-lipid (A); Oxalate; CO2; Cu2+; Cyanate; O2; L-Glutamate; Cytidine; Decanoate (n-C10:0); Dodecanoate (n-C12:0); D-Lactate; Dimethyl sulfide; Dimethyl sulfoxide; Dopamine; D-Serine; D-Galacturonate; Hexadecanoate (n-C16:0); Hexadecenoate (n-C16:1); Octadecanoate (n-C18:0); Octadecenoate (n-C18:1); Tetradecanoate (n-C14:0); Ethanolamine; Ethanol; H2; Formaldehyde; Fe2+; D-Fructose; Fumarate; Sn-Glycero-3-phosphocholine; Sn-Glycero-3-phosphoethanolamine; Glycerophosphoglycerol; Sn-Glycero-3-phospho-1-inositol; Glycerophosphoserine; D-Galactose; Beta D-Galactose; Reduced glutathione; D-Gluconate; D-Glucuronate; Glycerol 3-phosphate; Glycine betaine; Glycerol 2-phosphate; Glycolate; Glycerol; 4-Amino-4-deoxy-L-arabinose modified core oligosaccharide lipid A (G. metallireducens, variant 1); Hydrogen peroxide; Guanine; Hydrogen sulfide; L-Histidine; L-Homoserine; 4-Hydroxyphenylacetate; Hypoxanthine; Hexanoate (n-C6:0); Taurine; Isocitrate; L-Isoleucine; Indole; Myo-Inositol; KDO(2)-lipid IV(A); Lactose; KDO(2)-lipid (A); L-Lactate; Maltohexaose; D-Mannose; Melibiose; L-Methionine; Molybdate; Undecaprenyl diphosphate; Methanesulfonate; Nitrous oxide; Nicotinate; NMN; Nitrite; Nitrate; Nitric oxide; Octanoate (n-C8:0); Phenylacetaldehyde; Phenylacetic acid; (R)-Pantothenate; Propionate (n-C3:0); Phenylpropanoate; L-Prolinylglycine; Putrescine; P-methyltoluene; Pyridoxamine; Pyridoxine; Pyruvate; Quinate; Sulfate; L-Tryptophan; L-Tyrosine; L-Valine; Spermidine; Urea.
Boundary reactions, extracellular space, both ways: Salmochelin-S4-Fe-III; Salmochelin-S4; D-Sorbitol; Shikimate; Sulfite; Sulfur; Sucrose; D-tartrate; Thiamin; Thymidine; Thymine; Trimethylamine; Trimethylamine N-oxide; Toluene; Trehalose; Thiosulfate; Tetradecenoate (n-C14:1); Undecaprenyl phosphate; Uracil; Xanthine; Xanthosine.
Boundary reactions, cytosol, leaves the system: 2-Octaprenyl-6-hydroxyphenol; P-Cresol; 5'-deoxyribose; Bis-molybdopterin guanine dinucleotide; Heme O; Lipoate (protein bound); Siroheme.